Phosphatidylethanolamine biosynthesis in alpha proteobacterium IMCC14465

Class: Phospholipid metabolism. Proteins placed by automatic annotation (unreviewed entries).

Sub-pathway: phosphatidylethanolamine from CDP-diacylglycerol
Step 2 of 2: phosphatidylserine decarboxylase (EC 4.1.1.65). Genes: psd (IMCC14465_03010, J9DXY2)
  a 1,2-diacyl-sn-glycero-3-phospho-L-serine + H(+) = a 1,2-diacyl-sn-glycero-3-phosphoethanolamine + CO2 [RHEA:20828]
